Organism: Brachypodium distachyon
Source: MapMan bin assignment (PLAZA 5.0)

ER (ERQC) machinery (20):
LOC100838375, LOC100842359, LOC100826047, LOC100841106, LOC100832750, LOC100840490, LOC100821705, LOC104582731, LOC100841311, LOC100820991, LOC100845791, LOC100838785, LOC100834334, LOC100836952, LOC100837158, LOC100825047, LOC100830517, LOC100846508, LOC100820902, LOC100837496

Ribosome-associated chaperone activities (8):
- LOC100842994 (nascent polypeptide-associated complex subunit alpha-like protein 2)
- LOC100846627 (basic transcription factor 3)
- LOC100834247 (nascent polypeptide-associated complex subunit beta)
- LOC100821920 (nascent polypeptide-associated complex subunit alpha-like protein 1)
- LOC100827837 (dnaJ homolog subfamily C member 2)
- LOC100825644 (nascent polypeptide-associated complex subunit alpha-like protein 1)
- LOC100844494 (DNAJ protein JJJ1 homolog)
- LOC100836116 (basic transcription factor 3)

Mitochondrial Hsp70 chaperone system (8):
LOC100823475 LOC100824547 LOC100824568 LOC100827114 LOC100828333 LOC100831589 LOC100836052 LOC100844350

Plastidial Hsp70 chaperone system (7):
LOC100821453, LOC100822460, LOC100825296, LOC100830374, LOC100841335, LOC100842588, LOC106865376

Cytosolic Hsp70 chaperone system (30):
Bradi2g17902, Bradi2g17933, Bradi2g47571, LOC100821566, LOC100821609, LOC100822367, LOC100824379, LOC100824938, LOC100825082, LOC100826425, LOC100827922, LOC100828309, LOC100829272, LOC100829842, LOC100830840, LOC100830875, LOC100832977, LOC100834539, LOC100835036, LOC100835130, LOC100835536, LOC100839302, LOC100839313, LOC100839845, LOC100840403,
LOC100841277, LOC100843308, LOC100844844, LOC100845793, LOC100846165

Hsp90 chaperone system (12):
- LOC100824256 (heat shock protein 82)
- LOC100831062 (heat shock protein 90-6, mitochondrial)
- LOC100823353 (endoplasmin homolog)
- LOC100840543 (heat shock protein 81-1)
- LOC100831372 (uncharacterized protein OsI_027940)
- LOC100829416 (uncharacterized protein Os08g0359500)
- LOC100825024 (heat shock protein 90-5, chloroplastic)
- LOC100838478 (protein SGT1 homolog)
- LOC100836503 (heat shock protein 90-5, chloroplastic)
- LOC100838713 (heat shock protein 81-1)
- LOC100840035 (heat shock protein 81-1)
- LOC100833967 (uncharacterized protein At3g03773)

Hsp60 chaperone system (14):
- LOC100842360 (ruBisCO large subunit-binding protein subunit beta, chloroplastic)
- LOC100843942 (10 kDa chaperonin, mitochondrial)
- LOC100846575 (ruBisCO large subunit-binding protein subunit alpha, chloroplastic)
- LOC100827537 (chaperonin 60 subunit beta 4, chloroplastic)
- LOC100829435 (20 kDa chaperonin, chloroplastic)
- LOC100837856 (20 kDa chaperonin, chloroplastic)
- LOC100822991 (ruBisCO large subunit-binding protein subunit alpha)
- LOC100833521 (chaperonin CPN60-1, mitochondrial)
- LOC100828412 (10 kDa chaperonin 1, chloroplastic)
- LOC100825736 (chaperonin CPN60-1, mitochondrial)
- LOC100841466 (ruBisCO large subunit-binding protein subunit alpha)
- LOC100825912 (chaperonin CPN60-like 2, mitochondrial)
- LOC100821312 (20 kDa chaperonin, chloroplastic)
- LOC100837414 (ruBisCO large subunit-binding protein subunit beta, chloroplastic)

SmallHsp holdase chaperone activities (15):
LOC100822751 LOC100837071 LOC100834448 LOC100839695 LOC100841526 LOC100825747 LOC100837857 LOC100842589 LOC100843879 LOC100824683 LOC100825471 LOC100843335 LOC100843199 LOC100823304 LOC100825029

MapMan bin: Protein homeostasis > protein quality control
Identifier: 19.1
Parent bin: Protein homeostasis
Child terms with annotated genes: Protein homeostasis > protein quality control > ER Quality Control (ERQC) machinery (20); Protein homeostasis > protein quality control > ribosome-associated chaperone activities (8); Protein homeostasis > protein quality control > mitochondrial Hsp70 chaperone system (8); Protein homeostasis > protein quality control > plastidial Hsp70 chaperone system (7); Protein homeostasis > protein quality control > cytosolic  Hsp70 chaperone system (30); Protein homeostasis > protein quality control > Hsp90 chaperone system (12); Protein homeostasis > protein quality control > Hsp60 chaperone system (14); Protein homeostasis > protein quality control > smallHsp holdase chaperone activities (15)
